# Cysteine and methionine metabolism - Planococcus rifietoensis
KEGG pathway prt00270
Organism: Planococcus rifietoensis (Prokaryotes > Bacteria > Bacilli > Planococcus)
Derived from the reference map by orthology, which does not show that the pathway is active here.
Class: Metabolism > Amino acid metabolism

Cysteine and methionine are sulfur-containing amino acids. Cysteine is synthesized from serine through different pathways in different organism groups. In bacteria and plants, cysteine is converted from serine (via acetylserine) by transfer of hydrogen sulfide. In animals, methionine-derived homocysteine is used as sulfur source and its condensation product with serine (cystathionine) is converted to cysteine. Cysteine is metabolized to pyruvate in multiple routes. Methionine is an essential amino acid, which animals cannot synthesize. In bacteria and plants, methionine is synthesized from aspartate. S-Adenosylmethionine (SAM), synthesized from methionine and ATP, is a methyl group donor in many important transfer reactions including DNA methylation for regulation of gene expression. SAM may also be used to regenerate methionine in the methionine salvage pathway.

Methionine biosynthesis, aspartate => homoserine => methionine (module M00017, complete in this genome)
1. L-Aspartate => 4-Phospho-L-aspartate. ATP + L-Aspartate <=> ADP + 4-Phospho-L-aspartate (R00480, EC 2.7.2.4). Catalysed by aspartate kinase: AUC31_03250, AUC31_16035.
2. 4-Phospho-L-aspartate => L-Aspartate 4-semialdehyde. L-Aspartate 4-semialdehyde + Orthophosphate + NADP+ <=> 4-Phospho-L-aspartate + NADPH + H+ (R02291, EC 1.2.1.11). Catalysed by aspartate-semialdehyde dehydrogenase: AUC31_00245.
3. L-Aspartate 4-semialdehyde <=> L-Homoserine. L-Homoserine + NAD+ <=> L-Aspartate 4-semialdehyde + NADH + H+ (R01773, EC 1.1.1.3). Catalysed by homoserine dehydrogenase: AUC31_05545, AUC31_16040. Alternatively: L-Homoserine + NADP+ <=> L-Aspartate 4-semialdehyde + NADPH + H+ (R01775, EC 1.1.1.3). Catalysed by homoserine dehydrogenase: AUC31_05545, AUC31_16040.
4. L-Homoserine <=> O-Succinyl-L-homoserine. Succinyl-CoA + L-Homoserine <=> CoA + O-Succinyl-L-homoserine (R01777, EC 2.3.1.46). Catalysed by homoserine O-acetyltransferase/O-succinyltransferase: AUC31_13485.
5. O-Succinyl-L-homoserine => L-Cystathionine. O-Succinyl-L-homoserine + L-Cysteine <=> L-Cystathionine + Succinate (R03260, EC 2.5.1.48). Catalysed by cystathionine gamma-synthase: AUC31_05555, AUC31_15790, AUC31_16245.
6. From the product of step 3: L-Homoserine => O-Phospho-L-homoserine. ATP + L-Homoserine <=> ADP + O-Phospho-L-homoserine (R01771, EC 2.7.1.39). Catalysed by homoserine kinase: AUC31_16050.
7. O-Phospho-L-homoserine => L-Cystathionine. Reaction R13363. No gene is listed for this step.
8. L-Cystathionine => L-Homocysteine. L-Cystathionine + H2O <=> L-Homocysteine + Ammonia + Pyruvate (R01286, EC 4.4.1.13). Catalysed by cysteine-S-conjugate beta-lyase: AUC31_15785; cysteine-S-conjugate beta-lyase: AUC31_04110, AUC31_15400.
9. L-Homocysteine => L-Methionine. 5-Methyltetrahydrofolate + L-Homocysteine <=> Tetrahydrofolate + L-Methionine (R00946, EC 2.1.1.13). Catalysed by 5-methyltetrahydrofolate--homocysteine methyltransferase: AUC31_07200; methionine synthase / methylenetetrahydrofolate reductase (NADH): AUC31_07205.

Cysteine biosynthesis, methionine => cysteine (module M00609, complete in this genome)
1. L-Methionine => S-Adenosyl-L-methionine. Orthophosphate + Diphosphate + S-Adenosyl-L-methionine <=> ATP + L-Methionine + H2O (R00177, EC 2.5.1.6). Catalysed by S-adenosylmethionine synthetase: AUC31_03855.
2. S-Adenosyl-L-methionine <=> S-Adenosyl-L-homocysteine (R10404, EC 2.1.1.-). Catalysed by putative AdoMet-dependent methyltransferase: AUC31_13715.
3. S-Adenosyl-L-homocysteine => S-Ribosyl-L-homocysteine. S-Adenosyl-L-homocysteine + H2O <=> S-Ribosyl-L-homocysteine + Adenine (R00194, EC 3.2.2.9). Catalysed by adenosylhomocysteine nucleosidase: AUC31_02800.
4. S-Ribosyl-L-homocysteine => L-Homocysteine. S-Ribosyl-L-homocysteine <=> (S)-4,5-Dihydroxypentane-2,3-dione + L-Homocysteine (R01291, EC 4.4.1.21). Catalysed by S-ribosylhomocysteine lyase: AUC31_13720.
5. L-Homocysteine => L-Cystathionine. O-Acetyl-L-serine + L-Homocysteine <=> L-Cystathionine + Acetate (R10305, EC 2.5.1.134). Catalysed by cystathionine beta-synthase (O-acetyl-L-serine): AUC31_13725.
6. L-Cystathionine <=> L-Cysteine. L-Cystathionine + H2O <=> L-Cysteine + Ammonia + 2-Oxobutanoate (R01001, EC 4.4.1.1). Catalysed by cystathionine gamma-lyase / homocysteine desulfhydrase: AUC31_13730.

Cysteine biosynthesis, serine => cysteine (module M00021, complete in this genome)
1. L-Serine <=> O-Acetyl-L-serine. L-Serine + Acetyl-CoA <=> O-Acetyl-L-serine + CoA (R00586, EC 2.3.1.30). Catalysed by serine O-acetyltransferase: AUC31_09790.
2. O-Acetyl-L-serine + Hydrogen sulfide => L-Cysteine. O-Acetyl-L-serine + Hydrogen sulfide <=> L-Cysteine + Acetate (R00897, EC 2.5.1.47). Catalysed by cysteine synthase: AUC31_05700, AUC31_09950.

Further reactions
- S-Adenosyl-L-methionine => S-Adenosylmethioninamine. S-Adenosyl-L-methionine + H+ <=> S-Adenosylmethioninamine + CO2 (R00178, EC 4.1.1.50). Catalysed by S-adenosylmethionine decarboxylase: AUC31_03405.
- S-Adenosylmethioninamine => 5'-Methylthioadenosine. S-Adenosylmethioninamine + Putrescine <=> 5'-Methylthioadenosine + Spermidine (R01920, EC 2.5.1.16). Catalysed by spermidine synthase: AUC31_13880.
- 5'-Methylthioadenosine => 5-Methylthio-D-ribose. 5'-Methylthioadenosine + H2O <=> Adenine + 5-Methylthio-D-ribose (R01401, EC 3.2.2.9). Catalysed by adenosylhomocysteine nucleosidase: AUC31_02800.
- 5'-Methylthioadenosine => S-Methyl-5-thio-D-ribose 1-phosphate. 5'-Methylthioadenosine + Orthophosphate <=> Adenine + S-Methyl-5-thio-D-ribose 1-phosphate (R01402, EC 2.4.2.28). Catalysed by purine-nucleoside/S-methyl-5'-thioadenosine phosphorylase / adenosine deaminase: AUC31_10795.
- 4-Methylthio-2-oxobutanoic acid <=> L-Methionine. L-Glutamine + 4-Methylthio-2-oxobutanoic acid <=> 2-Oxoglutaramate + L-Methionine (R12507, EC 2.6.1.117). Catalysed by L-glutamine---4-(methylsulfanyl)-2-oxobutanoate aminotransferase: AUC31_12855.
- L-Methionine => Methanethiol. L-Methionine + H2O <=> Methanethiol + Ammonia + 2-Oxobutanoate (R00654, EC 4.4.1.11). Catalysed by methionine-gamma-lyase: AUC31_03630.
- Methanethiol => L-Methionine. O-Acetyl-L-homoserine + Methanethiol <=> L-Methionine + Acetate (R00651, EC 2.5.1.49). Catalysed by O-acetylhomoserine (thiol)-lyase: AUC31_13480.
- L-Homocysteine => L-Methionine. S-Methyl-L-methionine + L-Homocysteine <=> 2 L-Methionine (R11063, EC 2.1.1.10). Catalysed by homocysteine S-methyltransferase: mmuM (AUC31_10620).
- L-Homoserine => O-Acetyl-L-homoserine. Acetyl-CoA + L-Homoserine <=> CoA + O-Acetyl-L-homoserine (R01776, EC 2.3.1.31). Catalysed by homoserine O-acetyltransferase/O-succinyltransferase: AUC31_13485.
- O-Acetyl-L-homoserine => L-Homocysteine. O-Acetyl-L-homoserine + Hydrogen sulfide <=> L-Homocysteine + Acetate (R01287, EC 2.5.1.49). Catalysed by O-acetylhomoserine (thiol)-lyase: AUC31_13480.
- O-Acetyl-L-homoserine => L-Homocysteine. O-Acetyl-L-homoserine + Thiosulfate + Thioredoxin + H+ <=> L-Homocysteine + Sulfite + Thioredoxin disulfide + Acetate (R02026). Catalysed by cystathionine gamma-synthase: AUC31_05555, AUC31_15790, AUC31_16245; O-acetylhomoserine (thiol)-lyase: AUC31_13480.
- O-Acetyl-L-homoserine => L-Cystathionine. O-Acetyl-L-homoserine + L-Cysteine <=> L-Cystathionine + Acetate (R03217, EC 2.5.1.48). Catalysed by cystathionine gamma-synthase: AUC31_05555, AUC31_15790, AUC31_16245.
- O-Succinyl-L-homoserine => 2-Oxobutanoate. O-Succinyl-L-homoserine + H2O <=> 2-Oxobutanoate + Succinate + Ammonia (R00999, EC 2.5.1.48). Catalysed by cystathionine gamma-synthase: AUC31_05555, AUC31_15790, AUC31_16245.
- 2-Oxobutanoate <=> (S)-2-Aminobutanoate. (S)-2-Aminobutanoate + 2-Oxoglutarate <=> 2-Oxobutanoate + L-Glutamate (R10991, EC 2.6.1.42). Catalysed by branched-chain amino acid aminotransferase: AUC31_09690, AUC31_10805.
- O-Succinyl-L-homoserine => L-Homocysteine. O-Succinyl-L-homoserine + Hydrogen sulfide <=> L-Homocysteine + Succinate (R01288, EC 2.5.1.48). Catalysed by cystathionine gamma-synthase: AUC31_05555, AUC31_15790, AUC31_16245.
- L-Cysteine <=> Pyruvate. L-Cysteine + H2O <=> Hydrogen sulfide + Pyruvate + Ammonia (R00782, EC 4.4.1.1, 4.4.1.13). Catalysed by cysteine-S-conjugate beta-lyase: AUC31_15785; cysteine-S-conjugate beta-lyase: AUC31_04110, AUC31_15400; cystathionine gamma-lyase / homocysteine desulfhydrase: AUC31_13730.
- 3-Sulfino-L-alanine => 3-Sulfinylpyruvate. 3-Sulfino-L-alanine + 2-Oxoglutarate <=> 3-Sulfinylpyruvate + L-Glutamate (R02619, EC 2.6.1.1). Catalysed by aspartate aminotransferase: AUC31_00805.
- Mercaptopyruvate => Pyruvate. Mercaptopyruvate + Thioredoxin <=> Hydrogen sulfide + Pyruvate + Thioredoxin disulfide (R03105, EC 2.8.1.2). Catalysed by thiosulfate/3-mercaptopyruvate sulfurtransferase: AUC31_00885, AUC31_06255.
- L-Cysteine <=> Mercaptopyruvate. L-Cysteine + 2-Oxoglutarate <=> Mercaptopyruvate + Glutamate (R00896, EC 2.6.1.1). Catalysed by aspartate aminotransferase: AUC31_00805.
- L-Cysteate <=> 3-Sulfopyruvate. L-Cysteate + 2-Oxoglutarate <=> 3-Sulfopyruvate + L-Glutamate (R02433, EC 2.6.1.1). Catalysed by aspartate aminotransferase: AUC31_00805.
- L-Cysteine <=> D-Cysteine (R00903, EC 5.1.1.10). Catalysed by amino-acid racemase: AUC31_11725.
- L-Cystine => Thiocysteine. L-Cystine + H2O <=> Pyruvate + Ammonia + Thiocysteine (R02408, EC 4.4.1.1, 4.4.1.13). Catalysed by cysteine-S-conjugate beta-lyase: AUC31_15785; cysteine-S-conjugate beta-lyase: AUC31_04110, AUC31_15400; cystathionine gamma-lyase / homocysteine desulfhydrase: AUC31_13730.
- L-Serine => Dehydroalanine. L-Serine <=> Dehydroalanine + H2O (R00590, EC 4.3.1.17). Catalysed by L-serine dehydratase: AUC31_17220, AUC31_17225.
- 3-Phosphonooxypyruvate <=> 3-Phospho-D-glycerate. 3-Phospho-D-glycerate + NAD+ <=> 3-Phosphonooxypyruvate + NADH + H+ (R01513, EC 1.1.1.95). Catalysed by D-3-phosphoglycerate dehydrogenase / 2-oxoglutarate reductase: AUC31_13120.
- O-Phospho-L-serine => L-Cysteine. O-Phospho-L-serine + Hydrogen sulfide <=> L-Cysteine + Orthophosphate (R07274, EC 2.5.1.47). Catalysed by cysteine synthase: AUC31_05700, AUC31_09950.
- L-Methionine S-oxide => L-Methionine. L-Methionine + Thioredoxin disulfide + H2O <=> L-Methionine S-oxide + Thioredoxin (R02025, EC 1.8.4.14). Catalysed by L-methionine (R)-S-oxide reductase: AUC31_03625.
- (2R)-3-Sulfolactate <=> 3-Sulfopyruvate. (2R)-3-Sulfolactate + NAD+ <=> 3-Sulfopyruvate + NADH + H+ (R07136, EC 1.1.1.37). Catalysed by malate dehydrogenase: AUC31_03460.

Modules complete in this genome
- Cysteine biosynthesis, serine => cysteine (M00021)
- Methionine biosynthesis, aspartate => homoserine => methionine (M00017)
- Cysteine biosynthesis, methionine => cysteine (M00609)
